Organism: Manihot esculenta

Inferred computationally, by protein orthology, from the curated rice pathway; names of forms and residue numbers follow that pathway's proteins.

Steps (the source gives no order; links and order are inferred where one step's product is used by another):

Step 1. expression of ICE1 homolog
Outputs: LOC110613957
Compartment: nucleoplasm
Next: step 3, step 2

Step 2. expression of MYB15 homolog
Outputs: Homologues of MYB15 homolog
Compartment: nucleoplasm
Negative regulators: LOC110613957
Where:
  Homologues of MYB15 homolog = any of LOC110601117, LOC110611129, LOC110623483, LOC110621299
Next: step 3

Step 3. expression of CBF1 homolog
Outputs: CBF1 homolog
Compartment: nucleoplasm
Positive regulators: LOC110613957
Negative regulators: Homologues of MYB15 homolog
Where:
  CBF1 homolog = any of Homologues of CBF1 homolog, Homologues of DREB1C, Homologues of DREB1G
  Homologues of CBF1 homolog = any of CBF1 homolog (LOC110617517), CBF1 homolog (LOC110627660), CBF1 homolog (LOC110623368), CBF1 homolog (LOC110631258)
  Homologues of DREB1C = any of LOC110617517, LOC110627660, LOC110623368, LOC110631258
  Homologues of DREB1G = any of DREB1G (LOC110617517), DREB1G (LOC110627660), DREB1G (LOC110623368), DREB1G (LOC110631258)
Next: step 6, step 4

Step 4. expression of RAP2-1 homolog
Outputs: Homologues of RAP2.1 homolog
Compartment: nucleoplasm
Positive regulators: CBF1 homolog
Where:
  Homologues of RAP2.1 homolog = any of LOC110605879, LOC110614306, LOC110629858

Step 5. expression of LOS2 homolog
Outputs: LOS2 homolog
Compartment: nucleoplasm
Where:
  LOS2 homolog = any of LOS2 homolog (Manes.14G033200.v8.1), Manes.14G033200.v8.1
Next: step 6

Step 6. expression of ZAT10 homolog
Outputs: LOC110627995
Compartment: nucleoplasm
Negative regulators: CBF1 homolog | LOS2 homolog

Step 7. expression of CTB1
Outputs: Homologues of CTB1
Compartment: nucleoplasm
Where:
  Homologues of CTB1 = any of LOC110623410, LOC110621356

Step 8. expression of FR6
Outputs: LOC110605219
Compartment: nucleoplasm

Members (17): LOC110601117, LOC110605219, LOC110605879, LOC110611129, LOC110613957, LOC110614306, LOC110617517, LOC110621299, LOC110621356, LOC110623368, LOC110623410, LOC110623483, LOC110627660, LOC110627995, LOC110629858, LOC110631258, Manes.14G033200.v8.1

Name of the pathway: Response to cold temperature
Plant Reactome R-MES-8879007; GO: response to cold (GO:0009409)

Parent pathway: Responses to stimuli: abiotic stimuli and stresses